Organism: Larus smithsonianus. Proteins placed by automatic annotation (unreviewed entries).

Member: diphosphomevalonate decarboxylase (EC 4.1.1.33). Genes: Mvd (LARSMI_R08565, A0A852G8V9)
  (R)-5-diphosphomevalonate + ATP = isopentenyl diphosphate + ADP + CO2 + phosphate [RHEA:23732]
Member: 7-dehydrocholesterol reductase (EC 1.3.1.21). Genes: Dhcr7 (LARSMI_R07867, A0A852GCT8)
  cholesterol + NADP(+) = 7-dehydrocholesterol + NADPH + H(+) [RHEA:23984]
  7-dehydrodesmosterol + NADPH + H(+) = desmosterol + NADP(+) [RHEA:46740]
Member: Delta(14)-sterol reductase (EC 1.3.1.70). Genes: Lbr (LARSMI_R06663, A0A852GQG7)
  4,4-dimethyl-8,14-cholestadien-3beta-ol + NADPH + H(+) = 4,4-dimethyl-5alpha-cholest-8-en-3beta-ol + NADP(+) [RHEA:46812]
  4,4-dimethyl-5alpha-cholesta-8,24-dien-3beta-ol + NADP(+) = 4,4-dimethyl-5alpha-cholesta-8,14,24-trien-3beta-ol + NADPH + H(+) [RHEA:18561]
  5alpha-cholest-8,14-dien-3beta-ol + NADPH + H(+) = 5alpha-cholest-8-en-3beta-ol + NADP(+) [RHEA:46456]

Pathway: cholesterol biosynthesis (steroid biosynthesis) in Larus smithsonianus.
